Nutrient uptake > other micronutrient homeostasis > copper
Solanum tuberosum, MapMan bin assignment (Mercator4 v7, UniTato)

Identifier: 25.5.1
Parent bin: Nutrient uptake > other micronutrient homeostasis
Child terms with annotated genes: 25 > 5 > 1 > 6 (3); 25 > 5 > 1 > 1 (1); 25 > 5 > 1 > 3 (1); 25 > 5 > 1 > 4 (9); Nutrient uptake > other micronutrient homeostasis > copper > regulatory protein *(KIN17) (1); Nutrient uptake > other micronutrient homeostasis > copper > copper chaperone *(ATX1/CCH) (2)

25 > 5 > 1 > 6 (3):
Soltu.DM.10G027760 Soltu.DM.10G027730 Soltu.DM.10G027750

25 > 5 > 1 > 1 (1):
Soltu.DM.01G023320

25 > 5 > 1 > 3 (1):
Soltu.DM.02G011270

25 > 5 > 1 > 4 (9):
- Soltu.DM.02G021950
- Soltu.DM.06G003640
- Soltu.DM.06G003660
- Soltu.DM.08G002380
- Soltu.DM.09G001210
- Soltu.DM.09G009690
- Soltu.DM.10G022930
- Soltu.DM.10G022940
- Soltu.DM.12G023730

Nutrient uptake > other micronutrient homeostasis > copper > regulatory protein *(KIN17) (1):
Soltu.DM.05G025010

Nutrient uptake > other micronutrient homeostasis > copper > copper chaperone *(ATX1/CCH) (2):
Soltu.DM.05G025890, Soltu.DM.11G006190
